Cysteine and methionine metabolism - Lacticaseibacillus huelsenbergensis
KEGG pathway lhn00270
Organism: Lacticaseibacillus huelsenbergensis (Prokaryotes > Bacteria > Bacilli > Lacticaseibacillus)
The steps and any description are KEGG's general ones. This genome's genes are matched to them by orthology.
Only part of this genome's gene assignments is listed here.
Class: Metabolism > Amino acid metabolism

[Cysteine biosynthesis, methionine => cysteine (module M00609, partly present)]
1. L-Methionine => S-Adenosyl-L-methionine. Orthophosphate + Diphosphate + S-Adenosyl-L-methionine <=> ATP + L-Methionine + H2O (R00177, EC 2.5.1.6). Catalysed by S-adenosylmethionine synthetase: metK (LHUE1_001938).
2. S-Adenosyl-L-methionine => S-Adenosyl-L-homocysteine. Reaction R10404.
3. S-Adenosyl-L-homocysteine => S-Ribosyl-L-homocysteine. S-Adenosyl-L-homocysteine + H2O <=> S-Ribosyl-L-homocysteine + Adenine (R00194, EC 3.2.2.9). Catalysed by adenosylhomocysteine nucleosidase: LHUE1_002360.
4. S-Ribosyl-L-homocysteine => L-Homocysteine. S-Ribosyl-L-homocysteine <=> (S)-4,5-Dihydroxypentane-2,3-dione + L-Homocysteine (R01291, EC 4.4.1.21). Catalysed by S-ribosylhomocysteine lyase: LHUE1_001828.
5. L-Homocysteine => L-Cystathionine. Reaction R10305.
6. L-Cystathionine <=> L-Cysteine. Reaction R01001.

[Further reactions]
5'-Methylthioadenosine => 5-Methylthio-D-ribose. 5'-Methylthioadenosine + H2O <=> Adenine + 5-Methylthio-D-ribose (R01401, EC 3.2.2.9). Catalysed by adenosylhomocysteine nucleosidase: LHUE1_002360.
4-Methylthio-2-oxobutanoic acid <=> L-Methionine. L-Glutamine + 4-Methylthio-2-oxobutanoic acid <=> 2-Oxoglutaramate + L-Methionine (R12507, EC 2.6.1.117). Catalysed by L-glutamine---4-(methylsulfanyl)-2-oxobutanoate aminotransferase: LHUE1_001063.
L-Homoserine => O-Phospho-L-homoserine. ATP + L-Homoserine <=> ADP + O-Phospho-L-homoserine (R01771, EC 2.7.1.39). Catalysed by homoserine kinase: thrB (LHUE1_000264).
L-Cystathionine => L-Homocysteine. L-Cystathionine + H2O <=> L-Homocysteine + Ammonia + Pyruvate (R01286, EC 4.4.1.13). Catalysed by cysteine-S-conjugate beta-lyase: LHUE1_001146, LHUE1_001670.
L-Homocysteine => L-Methionine. 5-Methyltetrahydropteroyltri-L-glutamate + L-Homocysteine <=> Tetrahydropteroyltri-L-glutamate + L-Methionine (R04405, EC 2.1.1.14). Catalysed by 5-methyltetrahydropteroyltriglutamate--homocysteine methyltransferase: metE (LHUE1_001690).
O-Acetyl-L-serine + Hydrogen sulfide => L-Cysteine. O-Acetyl-L-serine + Hydrogen sulfide <=> L-Cysteine + Acetate (R00897, EC 2.5.1.47). Catalysed by cysteine synthase: cysK (LHUE1_001581).
L-Cysteine <=> Pyruvate. L-Cysteine + H2O <=> Hydrogen sulfide + Pyruvate + Ammonia (R00782, EC 4.4.1.13). Catalysed by cysteine-S-conjugate beta-lyase: LHUE1_001146, LHUE1_001670.
L-Cystine => Thiocysteine. L-Cystine + H2O <=> Pyruvate + Ammonia + Thiocysteine (R02408, EC 4.4.1.13). Catalysed by cysteine-S-conjugate beta-lyase: LHUE1_001146, LHUE1_001670.
L-Serine => Dehydroalanine. L-Serine <=> Dehydroalanine + H2O (R00590, EC 4.3.1.17). Catalysed by L-serine dehydratase: sdaAB (LHUE1_002275), sdaAA (LHUE1_002276).
O-Phospho-L-serine => L-Cysteine. O-Phospho-L-serine + Hydrogen sulfide <=> L-Cysteine + Orthophosphate (R07274, EC 2.5.1.47). Catalysed by cysteine synthase: cysK.

[Modules complete in this genome]
Cysteine biosynthesis, serine => cysteine (M00021)
